Pathway: Synaptic vesicle cycle - Antechinus flavipes (yellow-footed antechinus)
KEGG pathway afz04721
Organism: Antechinus flavipes (yellow-footed antechinus) (Eukaryotes > Animals > Mammals > other Metatheria)
Genes are placed on KEGG's reference pathway by orthology. The organism may not use every step.
Class: Organismal Systems > Nervous system

Communication between neurons is mediated by the release of neurotransmitter from synaptic vesicles (SVs). At the nerve terminal, SVs cycle through repetitive episodes of exocytosis and endocytosis. SVs are filled with neurotransmitters by active transport. The loaded SVs are then docked at a specialized region of the presynaptic plasma membrane known as the active zone, where they undergo a priming reaction. Upon arrival of an action potential, Ca2+ enters through voltage-gated channels and neurotransmitter is released by exocytosis, usually in less than a millisecond. After fusion, the vesicle is retrieved by endocytosis and reloaded for another round of exocytosis.

[Interactions and regulation (reference wiring, genes placed by orthology)]
* CLTA group (CLTA, CLTB, CLTCL1, CLTC) binds AP2A2 group (AP2A2, AP2A1, AP2B1, AP2M1, AP2S1).
* RAB3A binds RIMS1.
* STXBP1 binds STX1A group (STX1A, STX3, STX2, STX1B).
* STX1A group binds SNAP25.
* VAMP2 binds STX1A group.
* Calcium cation binds SYT1.
* STX1A group binds VAMP2.

[Genes]
* DNM1 (127550845): dynamin-1 isoform X1 [K01528; EC 3.6.5.5]
* DNM3 (127562900): dynamin-3 isoform X1 [K01528; EC 3.6.5.5]
* ATP6V1H (127543871): V-type H+-transporting ATPase subunit H [K02144]
* ATP6V1A (127554074): V-type H+-transporting ATPase subunit A [K02145; EC 7.1.2.2]
* 127540677: V-type proton ATPase subunit d 1-like [K02146]
* ATP6V0D2 (127544253): V-type proton ATPase subunit d 2 [K02146]
* 127542764: V-type proton ATPase subunit C 2-like [K02148]
* 127548686: V-type proton ATPase subunit C 2 [K02148]
* ATP6V1D (127549651): V-type H+-transporting ATPase subunit D [K02149]
* ATP6V1E1 (127538162): V-type H+-transporting ATPase subunit E [K02150]
* ATP6V0A2 (127545392): V-type proton ATPase 116 kDa subunit a 2 [K02154]
* 127546689: V-type proton ATPase 16 kDa proteolipid subunit c-like [K02155]
* ATP6V0C (127555652): V-type proton ATPase 16 kDa proteolipid subunit c [K02155]
* ATP6V0B (127563439): V-type H+-transporting ATPase 21kDa proteolipid subunit [K03661]
* CACNA1A (127544819): voltage-dependent P/Q-type calcium channel subunit alpha-1A isoform X1 [K04344]
* STX1A (127558681): syntaxin-1A [K04560]
* CLTA (127561091): clathrin light chain A isoform X1 [K04644]
* CLTB (127550256): clathrin light chain B isoform X1 [K04645]
* CLTCL1 (127545724): clathrin heavy chain 2 isoform X1 [K04646]
* CLTC (127559959): clathrin heavy chain 1 isoform X1 [K04646]
* CACNA1B (127549060): voltage-dependent N-type calcium channel subunit alpha-1B [K04849]
* SLC6A1 (127552003): sodium- and chloride-dependent GABA transporter 1 [K05034]
* SLC6A2 (127550722): solute carrier family 6 (neurotransmitter transporter, noradrenalin) member 2 [K05035]
* SLC6A3 (127543592): solute carrier family 6 (neurotransmitter transporter, dopamine) member 3 [K05036]
* 127548642: sodium-dependent serotonin transporter-like [K05037]
* SLC6A4 (127558878): sodium-dependent serotonin transporter [K05037]
* SLC6A11 (127551996): sodium- and chloride-dependent GABA transporter 3 [K05044]
* SLC6A12 (127564482): sodium- and chloride-dependent betaine transporter [K05045]
* SLC6A13 (127538034): sodium- and chloride-dependent GABA transporter 2 [K05046]
* SLC1A1 (127555519): solute carrier family 1 (neuronal/epithelial high affinity glutamate transporter), member 1 [K05612]
* SLC1A2 (127541775): solute carrier family 1 (glial high affinity glutamate transporter), member 2 [K05613]
* SLC1A3 (127556672): solute carrier family 1 (glial high affinity glutamate transporter), member 3 [K05614]
* SLC1A6 (127545012): solute carrier family 1 (high affinity glutamate/aspartate transporter), member 6 [K05617]
* SLC1A7 (127563307): solute carrier family 1 (glutamate transporter), member 7 [K05618]
* NSF (127560379): vesicle-fusing ATPase [K06027; EC 3.6.4.6]
* RAB3A (127545220): ras-related protein Rab-3A [K07882]
* STX3 (127541808): syntaxin-3 isoform X1 [K08486]
* STX2 (127545368): syntaxin-2 isoform X1 [K08486]
* STX1B (127562833): syntaxin-1B [K08486]
* AP2A2 (127541353): AP-2 complex subunit alpha-2 [K11824]
* AP2A1 (127556593): AP-2 complex subunit alpha-1 isoform X1 [K11824]
* AP2B1 (127559002): AP-2 complex subunit beta isoform X1 [K11825]
* AP2M1 (127563389): AP-2 complex subunit mu [K11826]
* AP2S1 (127556267): AP-2 complex subunit sigma isoform X1 [K11827]
* SLC17A6 (127540313): vesicular glutamate transporter 2 [K12302]
* VAMP2 (127560846): vesicle-associated membrane protein 2 isoform X1 [K13504]
* SLC18A3 (127551797): MFS transporter, DHA1 family, solute carrier family 18 (vesicular acetylcholine transporter), member A3 [K14636]
* SLC32A1 (127550406): vesicular inhibitory amino acid transporter [K15015]
* SYT1 (127539185): synaptotagmin-1 isoform X1 [K15290]
* RIMS1 (127561904): regulating synaptic membrane exocytosis protein 1 isoform X1 [K15291]
* STXBP1 (127550820): syntaxin-binding protein 1 isoform X1 [K15292]
* UNC13B (127540582): protein unc-13 homolog B isoform X1 [K15293]
* UNC13A (127544990): protein unc-13 homolog A [K15293]
* UNC13C (127551171): protein unc-13 homolog C [K15293]
* CPLX1 (127539619): complexin-1 [K15294]
* CPLX2 (127550249): complexin-2 [K15294]
* CPLX4 (127543462): complexin-4 [K15295]
* CPLX3 (127547174): complexin-3 [K15295]
* NAPA (127556247): alpha-soluble NSF attachment protein [K15296]
* SNAP25 (127548492): synaptosomal-associated protein 25 isoform X1 [K18211]
* DNM2 (127544744): dynamin-2 isoform X1 [K23484; EC 3.6.5.5]
